(R)-pantothenate biosynthesis in Inmirania thermothiophila

Class: Cofactor biosynthesis. Proteins placed by automatic annotation (unreviewed entries).

Sub-pathway: (R)-pantoate from 3-methyl-2-oxobutanoate
Step 1 of 2: 3-methyl-2-oxobutanoate hydroxymethyltransferase (EC 2.1.2.11). Genes: panB (EDC57_2090, A0A3N1Y240)
  (6R)-5,10-methylene-5,6,7,8-tetrahydrofolate + 3-methyl-2-oxobutanoate + H2O = 2-dehydropantoate + (6S)-5,6,7,8-tetrahydrofolate [RHEA:11824]
Step 2 of 2: 2-dehydropantoate 2-reductase (EC 1.1.1.169). Genes: EDC57_1957 (A0A3N1Y1P0)
  (R)-pantoate + NADP(+) = 2-dehydropantoate + NADPH + H(+) [RHEA:16233]

Sub-pathway: beta-alanine from L-aspartate
Step 1 of 1: aspartate 1-decarboxylase (EC 4.1.1.11). Genes: panD (EDC57_2088, A0A3N1Y221)
  L-aspartate + H(+) = beta-alanine + CO2 [RHEA:19497]

Sub-pathway: (R)-pantothenate from (R)-pantoate and beta-alanine
Step 1 of 1: pantoate--beta-alanine ligase (AMP-forming) (EC 6.3.2.1). Genes: panC (EDC57_2089, A0A3N1Y214)
  (R)-pantoate + beta-alanine + ATP = (R)-pantothenate + AMP + diphosphate + H(+) [RHEA:10912]
